Organism: Oryza brachyantha
Source: MapMan bin assignment (PLAZA 5.0)

Genes assigned to this bin (1):
- LOC102718634 (pentatricopeptide repeat-containing protein At4g25270, chloroplastic-like)

MapMan bin: RNA processing > organelle machinery > pre-mRNA splicing > plastidial RNA splicing > splicing factor (OTP70)
Identifier: 16.11.4.1.5
Parent bin: RNA processing > organelle machinery > pre-mRNA splicing > plastidial RNA splicing
